Organism: Sphingobacterium haloxyli. Proteins placed by automatic annotation (unreviewed entries).

Other members. Genes: C5745_18670 (A0A2S9IWU5), C5745_04655 (A0A2S9J6W9)

Pathway: dimethylallyl diphosphate biosynthesis (isoprenoid biosynthesis) in Sphingobacterium haloxyli.
